Organism: Homo sapiens

Predicted complexes listed under this subunit:
1. [this subunit], FLOT2 [hu.MAP]
2. [this subunit], FLOT2, MPZL3 [hu.MAP]
3. [this subunit], FLOT2, MPZL3, TMEM79 [hu.MAP2]
4. [this subunit], BASP1, DSG2, FLOT2, GPRC5A [hu.MAP2]
5. [this subunit], DSG2, FLOT2, MPZL3, GCNT2, TMEM79 [hu.MAP2]
6. [this subunit], DSG2, FLOT2, MPZL3, GPRC5A, TMEM79 [hu.MAP2]
7. [this subunit], DSG2, FLOT2, MPZL3, GCNT2, GPRC5A, TMEM79 [hu.MAP2]

Subunit: FLOT1